Virion - Rotavirus - Sylvia atricapilla (blackcap)
KEGG pathway sati03271
Organism: Sylvia atricapilla (blackcap) (Eukaryotes > Animals > Birds > Passeriformes)
Projected from a reference pathway through KEGG orthologs, so not all of it need apply to this organism.
Only part of this genome's gene assignments is listed here.
Class: Genetic Information Processing > Information processing in viruses

## Genes
  ITGB1 (136358963): (RefSeq) integrin beta-1 isoform X1 [K05719]
  ITGA2 (136373954): (RefSeq) integrin alpha-2 [K06481]
